Organism: Pseudomonas fildesensis. Proteins placed by automatic annotation (unreviewed entries).

Sub-pathway: UDP-alpha-D-glucuronate from UDP-alpha-D-glucose
Step 1 of 1: UDP-glucose 6-dehydrogenase (EC 1.1.1.22). Genes: ACR52_25080 (A0A0J8FXA0)
  UDP-alpha-D-glucose + 2 NAD(+) + H2O = UDP-alpha-D-glucuronate + 2 NADH + 3 H(+) [RHEA:23596]

Pathway: UDP-alpha-D-glucuronate biosynthesis (nucleotide-sugar biosynthesis) in Pseudomonas fildesensis.
